A KEGG organism pathway
Organism: Chryseobacterium taihuense (Prokaryotes > Bacteria > Bacteroidota > Chryseobacterium)
The steps and any description are KEGG's general ones. This genome's genes are matched to them by orthology.
Only part of this genome's gene assignments is listed here.

Genes:
* pfkA (NCTC12078_02688): 6-phosphofructokinase isozyme 1 [K00850; EC 2.7.1.11]
* ppk (NCTC12078_00737): Polyphosphate kinase [K00937; EC 2.7.4.1]
* pnp (NCTC12078_01351): Polyribonucleotide nucleotidyltransferase [K00962; EC 2.7.7.8]
* cca (NCTC12078_00978): Multifunctional CCA protein [K00970; EC 2.7.7.19]
* eno (NCTC12078_01759): Enolase [K01689; EC 4.2.1.11]
* rho (NCTC12078_01940): transcription termination factor Rho [K03628]
* recQ_1 (NCTC12078_00220): ATP-dependent DNA helicase recQ [K03654; EC 5.6.2.4]
* recQ_2 (NCTC12078_03224): ATP-dependent DNA helicase recQ [K03654; EC 5.6.2.4]
* dnaK (NCTC12078_00318): molecular chaperone DnaK [K04043]
* groL (NCTC12078_02711): chaperonin GroEL [K04077; EC 5.6.1.7]
* cshA (NCTC12078_01338): DEAD-box ATP-dependent RNA helicase CshA [K05592; EC 5.6.2.7]
* rhlE_1 (NCTC12078_00105): ATP-dependent RNA helicase rhlE [K11927; EC 5.6.2.7]
* rhlE_2 (NCTC12078_00544): ATP-dependent RNA helicase rhlE [K11927; EC 5.6.2.7]
* rnr (NCTC12078_02193): Ribonuclease R [K12573; EC 3.1.13.1]
* rny (NCTC12078_00012): ribonucrease Y [K18682; EC 3.1.-.-]

This pathway is RNA degradation - Chryseobacterium taihuense.
KEGG pathway ctai03018
Class: Genetic Information Processing > Folding, sorting and degradation
